Organism: Tripterygium wilfordii
Source: MapMan bin assignment (PLAZA 5.0)

Genes assigned to this bin (3):
- TWI34G1660
- TWI34G1961
- TWI60G1592

MapMan bin: Protein modification > glycosylation > O-linked glycosylation > serine/threonine O-linked glycosylation > N-acetylglucosamine transferase (SEC)
Identifier: 18.1.2.2.2
Parent bin: Protein modification > glycosylation > O-linked glycosylation > serine/threonine O-linked glycosylation
